N(7)-methylguanine-tRNA biosynthesis in Rhodospirillum centenum SW

Class: tRNA modification. Proteins placed by automatic annotation (unreviewed entries).

Member: tRNA (guanine(46)-N(7))-methyltransferase (EC 2.1.1.33). Genes: trmB (RC1_2971, B6IVL5)
  guanosine(46) in tRNA + S-adenosyl-L-methionine = N(7)-methylguanosine(46) in tRNA + S-adenosyl-L-homocysteine [RHEA:42708]
